EMBL GEMs Bordetella avium 197N: Reactions with no subsystem
Organism: Bordetella avium 197N
11 reactions and 11 genes.

1. 4 carboxymuconolactone decarboxylase, EC 4.1.1.44
   4-Carboxymuconolactone → CO2 + H+ + 5-Oxo-4,5-dihydrofuran-2-acetate  (cytosol)
   Genes: U0029_RS04445 [WP_012418249_1]

2. CYSS2, EC 2.5.1.47
   O-Acetyl-L-serine + Thiosulfate → Acetate + S-Sulfo-L-cysteine  (cytosol)
   Genes: cysM [WP_012417042_1]

3. 3 hydroxyacyl CoA dehydratase  3 hydroxydodecanoyl CoA
   (S)-3-Hydroxydodecanoyl-CoA ⇌ H2O + Trans Dodec 2 enoyl CoA  (cytosol)
   Genes: WP_012416662.1 or WP_012418837.1

4. Glutaredoxin reductase, EC 1.8.4.2
   Glutaredoxin (oxidized) + 2 Reduced glutathione → Glutaredoxin (reduced) + Oxidized glutathione  (cytosol)
   Genes: WP_012415944.1 or grxD [WP_012416001_1]

5. 3 hydroxyacyl CoA dehydrogenase  acetoacetyl CoA
   Acetoacetyl-CoA + H+ + Nicotinamide adenine dinucleotide - reduced ⇌ Nicotinamide adenine dinucleotide + S 3 Hydroxybutyryl CoA  (cytosol)
   Genes: WP_012416014.1 or WP_039051742.1

6. 3 hydroxyacyl CoA dehydratase  3 hydroxybutanoyl CoA
   S 3 Hydroxybutyryl CoA ⇌ Crotonoyl-CoA + H2O  (cytosol)
   Genes: WP_012416662.1 or WP_012418837.1

7. HOPNTAL3, EC 4.1.3.39
   4-Hydroxy-2-oxopentanoate → Acetaldehyde + Pyruvate  (cytosol)
   Genes: WP_039051516.1

8. 3-ketoacyl-CoA thiolase, EC 2.3.1.9
   3-Oxohexanoyl-CoA + Coenzyme A → Acetyl-CoA + Butanoyl-CoA  (cytosol)
   Genes: WP_012419007.1

9. Hydroxymethylglutaryl CoA synthase (ir), EC 2.3.3.10
   Acetoacetyl-CoA + Acetyl-CoA + H2O → Coenzyme A + H+ + Hydroxymethylglutaryl CoA  (cytosol)

10. Phosphoglycerate mutase, EC 5.4.2.12
   3-Phospho-D-glycerate ⇌ D-Glycerate 2-phosphate  (cytosol)
   Genes: U0029_RS12800 [WP_012416611_1]

11. Biomass reaction
   0.000215957 10-Formyltetrahydrofolate + 0.497466 L-Alanine + 0.000215957 S-Adenosyl-L-methionine + 0.286451 L-Arginine + 0.233442 L-Asparagine + 0.233442 L-Aspartate + 52.4155 ATP + 0.00504062 Calcium + 0.00504062 Chloride + 0.000557809 Coenzyme A + 9.68419e-05 Co2+ + 0.129292 CTP + 0.000686609 Cu2+ + 0.0886878 L-Cysteine + 0.0253397 DATP + 0.0261638 DCTP + 0.0261638 DGTP + 0.0253397 DTTP + 0.000215957 Flavin adenine dinucleotide oxidized + 0.00650293 Fe2+ + 0.00756142 Fe3+ + 0.254849 L-Glutamine + 0.254849 L-Glutamate + 0.59329 Glycine + 0.208303 GTP + 47.0666 H2O + 0.0917461 L-Histidine + 0.281354 L-Isoleucine + 0.189029 Potassium + 0.436303 L-Leucine + 0.332324 L-Lysine + 0.148832 L-Methionine + 0.00840103 Magnesium + 0.000215957 5,10-Methylenetetrahydrofolate + 0.000669178 Mn2+ + 9.68419e-05 Menaquinol 8 + 0.00177318 Nicotinamide adenine dinucleotide + 0.000432883 Nicotinamide adenine dinucleotide phosphate + 0.179414 L-Phenylalanine + 0.214074 L-Proline + 0.000215957 Pyridoxal 5'-phosphate + 0.000215957 Riboflavin + 0.208977 L-Serine + 0.004201 Sulfate + 0.000215957 5,6,7,8-Tetrahydrofolate + 0.000215957 Thiamine diphosphate + 0.245675 L-Threonine + 0.0550478 L-Tryptophan + 0.133541 L-Tyrosine + 0.0968419 Undecaprenyl-diphospho-N-acetylmuramoyl-(N-acetylglucosamine)-L-ala-D-glu-meso-2,6-diaminopimeloyl-D-ala-D-ala + 0.139553 UTP + 0.409798 L-Valine + 0.000330231 Zinc → 52.2462 ADP + 52.2462 H+ + 52.242 Phosphate + 0.749462 Diphosphate  (cytosol)